A KEGG organism pathway
Organism: Rhodocyclaceae bacterium Thauera-like (Prokaryotes > Bacteria > Betaproteobacteria > unclassified Rhodocyclaceae)
Derived from the reference map by orthology, which does not show that the pathway is active here.

Reaction sequence 1:
Step 1: Acetyl-CoA + Oxaloacetate <=> Citrate. Citrate + CoA <=> Acetyl-CoA + H2O + Oxaloacetate (R00351, EC 2.3.3.1). Catalysed by citrate synthase: B4966_07225.
Step 2: Citrate <=> Isocitrate. Citrate <=> cis-Aconitate + H2O (R01325, EC 4.2.1.3). Catalysed by aconitate hydratase: B4966_07380; aconitate hydratase 2 / 2-methylisocitrate dehydratase: B4966_07385. Then: Isocitrate <=> cis-Aconitate + H2O (R01900, EC 4.2.1.3). Catalysed by aconitate hydratase: B4966_07380; aconitate hydratase 2 / 2-methylisocitrate dehydratase: B4966_07385. Alternatively: Citrate <=> Isocitrate (R01324, EC 4.2.1.3). Catalysed by aconitate hydratase: B4966_07380; aconitate hydratase 2 / 2-methylisocitrate dehydratase: B4966_07385.
Step 3: Isocitrate => 2-Oxoglutarate. Isocitrate + NADP+ <=> Oxalosuccinate + NADPH + H+ (R01899, EC 1.1.1.42). Catalysed by isocitrate dehydrogenase: B4966_03615. Then: Oxalosuccinate <=> 2-Oxoglutarate + CO2 (R00268, EC 1.1.1.42). Catalysed by isocitrate dehydrogenase: B4966_03615. Alternatively: Isocitrate + NADP+ <=> 2-Oxoglutarate + CO2 + NADPH + H+ (R00267, EC 1.1.1.42). Catalysed by isocitrate dehydrogenase: B4966_03615.
Step 4: 2-Oxoglutarate + Enzyme N6-(lipoyl)lysine => [Dihydrolipoyllysine-residue succinyltransferase] S-succinyldihydrolipoyllysine. 2-Oxoglutarate + Thiamin diphosphate <=> 3-Carboxy-1-hydroxypropyl-ThPP + CO2 (R00621, EC 1.2.4.2). Catalysed by 2-oxoglutarate dehydrogenase E1 component: B4966_07230. Then: 3-Carboxy-1-hydroxypropyl-ThPP + Enzyme N6-(lipoyl)lysine <=> [Dihydrolipoyllysine-residue succinyltransferase] S-succinyldihydrolipoyllysine + Thiamin diphosphate (R03316, EC 1.2.4.2). Catalysed by 2-oxoglutarate dehydrogenase E1 component: B4966_07230. Alternatively: 2-Oxoglutarate + Enzyme N6-(lipoyl)lysine <=> [Dihydrolipoyllysine-residue succinyltransferase] S-succinyldihydrolipoyllysine + CO2 (R01700, EC 1.2.4.2). Catalysed by 2-oxoglutarate dehydrogenase E1 component: B4966_07230.
Step 5: [Dihydrolipoyllysine-residue succinyltransferase] S-succinyldihydrolipoyllysine <=> Succinyl-CoA + Enzyme N6-(dihydrolipoyl)lysine. Succinyl-CoA + Enzyme N6-(dihydrolipoyl)lysine <=> CoA + [Dihydrolipoyllysine-residue succinyltransferase] S-succinyldihydrolipoyllysine (R02570, EC 2.3.1.61). Catalysed by 2-oxoglutarate dehydrogenase E2 component (dihydrolipoamide succinyltransferase): B4966_07235.
Step 6: Enzyme N6-(dihydrolipoyl)lysine <=> Enzyme N6-(lipoyl)lysine. Enzyme N6-(dihydrolipoyl)lysine + NAD+ <=> Enzyme N6-(lipoyl)lysine + NADH + H+ (R07618, EC 1.8.1.4). Catalysed by dihydrolipoyl dehydrogenase: B4966_07240, B4966_12170.
Step 7: Succinyl-CoA <=> Succinate. ATP + Succinate + CoA <=> ADP + Orthophosphate + Succinyl-CoA (R00405, EC 6.2.1.5). Catalysed by succinyl-CoA synthetase alpha subunit: B4966_11585; succinyl-CoA synthetase beta subunit: B4966_11590.
Step 8: Succinate <=> Fumarate. Quinone + Succinate <=> Hydroquinone + Fumarate (R02164, EC 1.3.5.1). Catalysed by succinate dehydrogenase flavoprotein subunit: B4966_07210; succinate dehydrogenase iron-sulfur subunit: sdhB (B4966_07215); succinate dehydrogenase cytochrome b subunit: B4966_07200; succinate dehydrogenase membrane anchor subunit: B4966_07205.
Step 9: Fumarate <=> (S)-Malate. (S)-Malate <=> Fumarate + H2O (R01082, EC 4.2.1.2). Catalysed by fumarate hydratase, class I: B4966_09330.
Step 10: (S)-Malate <=> Oxaloacetate. (S)-Malate + NAD+ <=> Oxaloacetate + NADH + H+ (R00342, EC 1.1.1.37). Catalysed by malate dehydrogenase: B4966_07190.

Reaction sequence 2:
Step 1: Pyruvate + Thiamin diphosphate => 2-(alpha-Hydroxyethyl)thiamine diphosphate. Pyruvate + Thiamin diphosphate <=> 2-(alpha-Hydroxyethyl)thiamine diphosphate + CO2 (R00014, EC 1.2.4.1). Catalysed by pyruvate dehydrogenase E1 component: B4966_12160.
Step 2: 2-(alpha-Hydroxyethyl)thiamine diphosphate + Enzyme N6-(lipoyl)lysine <=> [Dihydrolipoyllysine-residue acetyltransferase] S-acetyldihydrolipoyllysine + Thiamin diphosphate (R03270, EC 1.2.4.1). Catalysed by pyruvate dehydrogenase E1 component: B4966_12160.
Step 3: [Dihydrolipoyllysine-residue acetyltransferase] S-acetyldihydrolipoyllysine <=> Acetyl-CoA + Enzyme N6-(dihydrolipoyl)lysine. Acetyl-CoA + Enzyme N6-(dihydrolipoyl)lysine <=> CoA + [Dihydrolipoyllysine-residue acetyltransferase] S-acetyldihydrolipoyllysine (R02569, EC 2.3.1.12). Catalysed by pyruvate dehydrogenase E2 component (dihydrolipoyllysine-residue acetyltransferase): B4966_12165.
Alternative to steps 1-3: Pyruvate => Acetyl-CoA. Pyruvate + CoA + NAD+ <=> Acetyl-CoA + CO2 + NADH + H+ (R00209, EC 1.2.1.104). Catalysed by pyruvate dehydrogenase E1 component: B4966_12160; dihydrolipoyl dehydrogenase: B4966_07240, B4966_12170; pyruvate dehydrogenase E2 component (dihydrolipoyllysine-residue acetyltransferase): B4966_12165.
Step 4: Enzyme N6-(dihydrolipoyl)lysine <=> Enzyme N6-(lipoyl)lysine. Reaction R07618 (B4966_07240, B4966_12170), as in step 6 of reaction sequence 1.

Further reactions:
Oxaloacetate => Phosphoenolpyruvate. GTP + Oxaloacetate <=> GDP + Phosphoenolpyruvate + CO2 (R00431, EC 4.1.1.32). Catalysed by phosphoenolpyruvate carboxykinase (GTP): B4966_13335.
Oxaloacetate => Phosphoenolpyruvate. ITP + Oxaloacetate <=> IDP + Phosphoenolpyruvate + CO2 (R00726, EC 4.1.1.32). Catalysed by phosphoenolpyruvate carboxykinase (GTP): B4966_13335.

Compounds on the reference map, across all species:
Pyruvate; Acetyl-CoA; 2-Oxoglutarate; Oxaloacetate; Succinate; Thiamin diphosphate; Phosphoenolpyruvate; Succinyl-CoA; Fumarate; (S)-Malate; Citrate; Isocitrate; cis-Aconitate; 2-(alpha-Hydroxyethyl)thiamine diphosphate; Oxalosuccinate; 3-Carboxy-1-hydroxypropyl-ThPP; Enzyme N6-(lipoyl)lysine; Enzyme N6-(dihydrolipoyl)lysine; [Dihydrolipoyllysine-residue succinyltransferase] S-succinyldihydrolipoyllysine; [Dihydrolipoyllysine-residue acetyltransferase] S-acetyldihydrolipoyllysine

The pathway described above: Citrate cycle (TCA cycle) - Rhodocyclaceae bacterium Thauera-like
KEGG pathway rbh00020
Class: Metabolism > Carbohydrate metabolism

The citrate cycle (TCA cycle, Krebs cycle) is an important aerobic pathway for the final steps of the oxidation of carbohydrates and fatty acids. The cycle starts with acetyl-CoA, the activated form of acetate, derived from glycolysis and pyruvate oxidation for carbohydrates and from beta oxidation of fatty acids. The two-carbon acetyl group in acetyl-CoA is transferred to the four-carbon compound of oxaloacetate to form the six-carbon compound of citrate. In a series of reactions two carbons in citrate are oxidized to CO2 and the reaction pathway supplies NADH for use in the oxidative phosphorylation and other metabolic processes. The pathway also supplies important precursor metabolites including 2-oxoglutarate. At the end of the cycle the remaining four-carbon part is transformed back to oxaloacetate. According to the genome sequence data, many organisms seem to lack genes for the full cycle, but contain genes for specific segments.

Modules complete in this genome:
Citrate cycle, first carbon oxidation, oxaloacetate => 2-oxoglutarate (M00010)
Citrate cycle, second carbon oxidation, 2-oxoglutarate => oxaloacetate (M00011)
Gluconeogenesis, oxaloacetate => fructose-6P (M00003)
Citrate cycle (TCA cycle, Krebs cycle) (M00009)
Pyruvate oxidation, pyruvate => acetyl-CoA (M00307)

Related pathways:
Glycolysis / Gluconeogenesis; Ascorbate and aldarate metabolism; Fatty acid biosynthesis; Fatty acid degradation; Oxidative phosphorylation; Arginine biosynthesis; Alanine, aspartate and glutamate metabolism; Valine, leucine and isoleucine degradation; Tyrosine metabolism; D-Amino acid metabolism; Glyoxylate and dicarboxylate metabolism
